Biotin biosynthesis in Paramagnetospirillum kuznetsovii

Class: Cofactor biosynthesis. Proteins placed by automatic annotation (unreviewed entries).

Sub-pathway: 7,8-diaminononanoate from 8-amino-7-oxononanoate (SAM route)
Step 1 of 1: adenosylmethionine--8-amino-7-oxononanoate transaminase (EC 2.6.1.62). Genes: bioA (CU669_13085, A0A364NWT8)
  (8S)-8-amino-7-oxononanoate + S-adenosyl-L-methionine = S-adenosyl-4-methylsulfanyl-2-oxobutanoate + (7R,8S)-7,8-diammoniononanoate [RHEA:16861]

Sub-pathway: biotin from 7,8-diaminononanoate
Step 1 of 2: dethiobiotin synthase (EC 6.3.3.3). Genes: bioD (CU669_13090, A0A364NWD5)
  (7R,8S)-7,8-diammoniononanoate + CO2 + ATP = (4R,5S)-dethiobiotin + ADP + phosphate + 3 H(+) [RHEA:15805]
Step 2 of 2: biotin synthase (EC 2.8.1.6). Genes: bioB (CU669_13110, A0A364NWP7)
  (4R,5S)-dethiobiotin + (sulfur carrier)-SH + 2 reduced [2Fe-2S]-[ferredoxin] + 2 S-adenosyl-L-methionine = (sulfur carrier)-H + biotin + 2 5'-deoxyadenosine + 2 L-methionine + 2 oxidized [2Fe-2S]-[ferredoxin] [RHEA:22060]
